One subsystem of EMBL GEMs Salinimicrobium xinjiangense DSM 19287, a genome-scale metabolic model of Salinimicrobium xinjiangense DSM 19287: 3 reactions and 5 genes.
The model file names no subsystems; reactions are grouped by the subsystem or pathway that their identifiers have in BiGG, VMH, KEGG or MetaCyc, so a group may be only a fragment of its pathway.

reaction | equation | compartment | EC | gene rule | PMID
Hydroxyacylglutathione hydrolase | H2O + (R)-S-Lactoylglutathione -> Reduced glutathione + H+ + D-Lactate | cytosol | 3.1.2.6 | WP_029038477.1 | -
Methylglyoxal synthase | Dihydroxyacetone phosphate -> Methylglyoxal + Phosphate | cytosol | 4.2.3.3 | WP_029036591.1 or WP_037374201.1 (can also be spontaneous) | -
Aldose reductase (methylglyoxal) | H+ + Methylglyoxal + NADPH -> Acetol + NADP+ | cytosol | 1.1.1.- | WP_029036548.1 or WP_029038105.1 | -

Subsystem: Methylglyoxal Metabolism